Organism: Altericroceibacterium spongiae. Proteins placed by automatic annotation (unreviewed entries).

Member: L-erythrulose-1-phosphate isomerase (EC 5.3.1.33). Genes: tpiA (D6851_02145, A0A420ERP2)
  L-erythrulose 1-phosphate = D-erythrulose 4-phosphate [RHEA:49588]

Pathway: erythritol degradation (carbohydrate metabolism) in Altericroceibacterium spongiae.
